A KEGG organism pathway
Organism: Trichomonas vaginalis (Eukaryotes > Protists > Metamonada > Trichomonads)
Derived from the reference map by orthology, which does not show that the pathway is active here.

Genes:
* TVAG_2v0490550: protein kinase regulator protein [K03115]
* TVAG_2v0960050: protein kinase regulator protein [K03115]
* TVAG_2v0887800: protein kinase regulator protein [K03115]
* TVAG_2v0430890: protein kinase regulator protein [K03115]
* TVAG_2v0589120: protein kinase regulator protein [K03115]
* TVAG_2v0924560: protein kinase regulator protein [K03115]
* TVAG_2v0831920: protein kinase regulator protein [K03115]
* TVAG_2v0817600: protein kinase regulator protein [K03115]
* TVAG_2v0847910: protein kinase regulator protein [K03115]
* TVAG_2v0553150: protein kinase regulator protein [K03115]
* TVAG_2v0994820: protein kinase regulator protein [K03115]
* TVAG_2v0899680: protein kinase regulator protein [K03115]
* TVAG_2v0060600: protein kinase regulator protein [K03115]
* TVAG_2v0513540: protein kinase regulator protein [K03115]
* TVAG_2v0694940: protein kinase regulator protein [K03115]
* TVAG_2v0324140: protein kinase regulator protein [K03115]
* TVAG_2v0479030: protein kinase regulator protein [K03115]
* TVAG_2v1036440: protein kinase regulator protein [K03115]
* TVAG_2v0302660: protein kinase regulator protein [K03115]
* TVAG_2v0564810: protein kinase regulator protein [K03115]
* TVAG_2v0999380: protein kinase regulator protein [K03115]
* TVAG_2v0999530: protein kinase regulator protein [K03115]
* TVAG_2v0236940: protein kinase regulator protein [K03115]
* TVAG_2v0985940: protein kinase regulator protein [K03115]
* TVAG_2v0002790: protein kinase regulator protein [K03115]
* TVAG_2v0307430: protein kinase regulator protein [K03115]
* TVAG_2v0291260: protein kinase regulator protein [K03115]
* TVAG_2v0980310: protein kinase regulator protein [K03115]
* TVAG_2v0075290: protein kinase regulator protein [K03115]
* TVAG_2v0004600: STKc CK2 alpha domain-containing protein [K03097; EC 2.7.11.1]
* TVAG_2v0445510: protein serine/threonine kinase protein [K03097; EC 2.7.11.1]
* TVAG_2v0588470: protein serine/threonine kinase protein [K03097; EC 2.7.11.1]
* TVAG_2v1002950: STKc CK2 alpha domain-containing protein [K03097; EC 2.7.11.1]
* TVAG_2v0252330: protein serine/threonine kinase protein [K03097; EC 2.7.11.1]
* TVAG_2v0166640: protein serine/threonine kinase protein [K03097; EC 2.7.11.1]
* TVAG_2v0074070: protein serine/threonine kinase protein [K03097; EC 2.7.11.1]
* TVAG_2v0549990: STKc CK2 alpha domain-containing protein [K03097; EC 2.7.11.1]
* TVAG_2v0740480: STKc CK2 alpha domain-containing protein [K03097; EC 2.7.11.1]
* TVAG_2v0355190: protein serine/threonine kinase protein [K03097; EC 2.7.11.1]
* TVAG_2v0508090: STKc CK2 alpha domain-containing protein [K03097; EC 2.7.11.1]
* TVAG_2v1037760: STKc CK2 alpha domain-containing protein [K03097; EC 2.7.11.1]
* TVAG_2v0250830: protein serine/threonine kinase protein [K03097; EC 2.7.11.1]
* TVAG_2v0935060: protein serine/threonine kinase protein [K03097; EC 2.7.11.1]
* TVAG_2v0013940: STKc CK2 alpha domain-containing protein [K03097; EC 2.7.11.1]
* TVAG_2v0181410: protein serine/threonine kinase protein [K03097; EC 2.7.11.1]
* TVAG_2v0530540: STKc CK2 alpha domain-containing protein [K03097; EC 2.7.11.1]
* TVAG_2v0802090: STKc CK2 alpha domain-containing protein [K03097; EC 2.7.11.1]
* TVAG_2v0488660: protein kinase [K03097; EC 2.7.11.1]
* TVAG_2v0310610: protein serine/threonine kinase protein [K03097; EC 2.7.11.1]
* TVAG_2v0941780: STKc CK2 alpha domain-containing protein [K03097; EC 2.7.11.1]
* TVAG_2v0518060: protein serine/threonine kinase protein [K03097; EC 2.7.11.1]
* TVAG_2v0548260: STKc CK2 alpha domain-containing protein [K03097; EC 2.7.11.1]
* TVAG_2v0363400: protein serine/threonine kinase protein [K03097; EC 2.7.11.1]
* TVAG_2v0220820: protein serine/threonine kinase protein [K03097; EC 2.7.11.1]
* TVAG_2v0338540: tRNA export from nucleus [K14544]
* TVAG_2v0604760: maturation of SSU-rRNA [K14548]
* TVAG_2v1012090: rRNA processing [K14549]
* TVAG_2v0583650: WD repeat-containing protein 75 family [K14552]
* TVAG_2v0890050: maturation of SSU-rRNA from tricistronic rRNA transcript (SSU-rRNA, 5.8S rRNA, LSU-rRNA) [K14553]
* TVAG_2v0545670: transducin beta-like protein 3 family [K14555]
* TVAG_2v0590180: WD repeat-containing protein 3 family [K14556]
* TVAG_2v0340140: snoRNA binding [K14557]
* TVAG_2v0174040: WD40 repeat protein family [K14558]
* TVAG_2v0175680: maturation of SSU-rRNA [K14559]
* TVAG_2v0969910: snoRNA binding [K14560]
* TVAG_2v0593710: rRNA primary transcript binding [K14561]
* TVAG_2v0043520: fibrillarin 2 family [K14563; EC 2.1.1.-]
* TVAG_2v0925510: fibrillarin 2 family [K14563; EC 2.1.1.-]
* TVAG_2v0326250: nucleolar protein 5 nucleolar protein NOP5 NOP58 family [K14564]
* TVAG_2v0394810: nucleolar protein 5 nucleolar protein NOP5 NOP58 family [K14565]
* TVAG_2v0043390: U4atac snRNA binding [K12845]
* TVAG_2v0227250: mRNA pseudouridine synthase/centromere/microtubule binding protein CBF5 family [K11131; EC 5.4.99.-]
* TVAG_2v0135660: rRNA pseudouridine synthesis [K11129]
* TVAG_2v0952620: box H/ACA snoRNA binding [K11128]
* TVAG_2v0178260: nucleolar RNA-binding protein, NOP10p family [K11130]
* TVAG_2v0043500: nucleolar RNA-binding protein, NOP10p family [K11130]
* TVAG_2v1010070: rRNA-processing protein FCF1 family [K14566]
* TVAG_2v0577050: maturation of SSU-rRNA [K14567]
* TVAG_2v0242350: alpha/beta knot family [K14568; EC 2.1.1.260]
* TVAG_2v0927540: ribosome biogenesis protein family [K14569]
* TVAG_2v0526630: N-acetyltransferase 10 family [K14521; EC 2.3.1.-]
* TVAG_2v0413520: ribonuclease MRP protein [K01164; EC 3.1.26.5]
* TVAG_2v0812340: ribonuclease P subunit P29 family [K03538; EC 3.1.26.5]
* TVAG_2v0543890: ribonuclease P protein [K03537; EC 3.1.26.5]
* TVAG_2v0046960: ribonuclease P protein [K03537; EC 3.1.26.5]
* TVAG_2v0257480: Alba nucleic acid-binding protein family [K14527; EC 3.1.26.5]
* TVAG_2v0962740: ribonuclease P protein [K03539; EC 3.1.26.5]
* TVAG_2v0309360: exonuclease protein [K14570; EC 3.1.-.-]
* TVAG_2v0542510: exonuclease protein [K14570; EC 3.1.-.-]
* TVAG_2v0292670: exonuclease protein [K14570; EC 3.1.-.-]
* TVAG_2v0178280: 5'->3' exoribonuclease family [K12618; EC 3.1.13.-]
* TVAG_2v0250820: 5'->3' exoribonuclease family [K12618; EC 3.1.13.-]
* TVAG_2v0694270: 5'->3' exoribonuclease family [K12618; EC 3.1.13.-]
* TVAG_2v0743000: 5'->3' exoribonuclease family [K12619; EC 3.1.13.-]
* TVAG_2v0564060: 5'->3' exoribonuclease family [K12619; EC 3.1.13.-]
* TVAG_2v0013700: 5'->3' exoribonuclease family [K12619; EC 3.1.13.-]
* TVAG_2v0645190: nucleolar GTP-binding protein 1 family [K06943]
* TVAG_2v0047790: GTP binding [K14537]
* TVAG_2v0275410: GTP-binding protein-related family [K14537]
* TVAG_2v0910770: guanine nucleotide-binding protein-like family [K14538]
* TVAG_2v0594800: AAA-family ATPase family [K14571]
* TVAG_2v0707390: midasin-related family [K14572]
* TVAG_2v0234270: midasin-related family [K14572]
* TVAG_2v1054850: midasin-related family [K14572]
* TVAG_2v0076180: midasin-related family [K14572]
* TVAG_2v0286500: RNA processing [K14573]
* TVAG_2v0285840: RNA processing [K14573]
* TVAG_2v0508520: STKc CK1 domain-containing protein [K14758; EC 2.7.11.1]
* TVAG_2v1037150: ribosome localization [K07936]
* TVAG_2v0393320: ribosome localization [K07936]
* TVAG_2v0925310: nuclear export signal receptor protein [K14290]
* TVAG_2v0273320: nuclear export signal receptor protein [K14290]
* TVAG_2v0579570: nonsense-mediated mRNA decay protein 3 family [K07562]
* TVAG_2v0369500: ribosomal large subunit binding [K07562]
* TVAG_2v0577480: nonsense-mediated mRNA decay protein 3 family [K07562]
* TVAG_2v0005540: NTF2-like family [K14285]
* TVAG_2v0221810: mature ribosome assembly [K03264]
* TVAG_2v0467610: translation initiation factor eIF-6 family protein [K03264]
* TVAG_2v1038740: uncharacterized protein [K14574]
* TVAG_2v1016520: mature ribosome assembly [K14574]
* TVAG_2v0852210: mature ribosome assembly [K14574]
* TVAG_2v0924370: elongation factor-like GTPase 1 family [K14536; EC 3.6.5.-]
* TVAG_2v0957900: large subunit GTPase 1 homolog-related family [K14539; EC 3.6.1.-]
* TVAG_2v0175910: AAA-family ATPase family [K14575]
* TVAG_2v0538650: adenylate kinase protein [K18532; EC 2.7.4.3]
* TVAG_2v0577400: positive regulation of rRNA processing [K07178; EC 2.7.11.1]
* TVAG_2v0916620: RIO family atypical protein kinase [K07179; EC 2.7.11.1]

This pathway is Ribosome biogenesis in eukaryotes - Trichomonas vaginalis.
KEGG pathway tva03008
Class: Genetic Information Processing > Translation

Ribosomes are the cellular factories responsible for making proteins. In eukaryotes, ribosome biogenesis involves the production and correct assembly of four rRNAs and about 80 ribosomal proteins. It requires hundreds of factors not present in the mature particle. In the absence of these proteins, ribosome biogenesis is stalled and cell growth is terminated even under optimal growth conditions. The primary pre-rRNA transcript is assembled into the 90S pre-ribosome, which contains both 40S and 60S assembly factors. Within this complex, the pre-rRNA is cleaved. pre-60S ribosomes are subjected to several sequential processing steps in the nucleoplasm involving numerous assembly intermediates before it is exported to the cytoplasm and matured into the 60S ribosomal subunit. The pre-40S ribosome is matured to the small ribosomal subunit in the cytoplasm by cleavage.
